A KEGG organism pathway
Organism: Methanohalophilus portucalensis (Prokaryotes > Archaea > Methanobacteriota > Methanohalophilus)
Derived from the reference map by orthology, which does not show that the pathway is active here.

Reactions
  L-Tyrosine <=> 3-(4-Hydroxyphenyl)pyruvate. L-Tyrosine + 2-Oxoglutarate <=> 3-(4-Hydroxyphenyl)pyruvate + L-Glutamate (R00734, EC 2.6.1.1, 2.6.1.9). Catalysed by aspartate aminotransferase: BKM01_00400, BKM01_04085; histidinol-phosphate aminotransferase: BKM01_07210.
  L-Tyrosine => Tyramine. L-Tyrosine <=> Tyramine + CO2 (R00736, EC 4.1.1.25). Catalysed by tyrosine decarboxylase / aspartate 1-decarboxylase: BKM01_10435.
  Succinate semialdehyde => Succinate. Succinate semialdehyde + NAD+ + H2O <=> Succinate + NADH + H+ (R00713, EC 1.2.1.16). Catalysed by succinate-semialdehyde dehydrogenase / glutarate-semialdehyde dehydrogenase: BKM01_05685.
  Succinate semialdehyde => Succinate. Succinate semialdehyde + NADP+ + H2O <=> Succinate + NADPH + H+ (R00714, EC 1.2.1.16, 1.2.1.79). Catalysed by succinate-semialdehyde dehydrogenase / glutarate-semialdehyde dehydrogenase: BKM01_05685.

The pathway described above: Tyrosine metabolism - Methanohalophilus portucalensis
KEGG pathway mpot00350
Class: Metabolism > Amino acid metabolism
